Sodium-coupled sulphate, di- and tri-carboxylate transporters

Organism: Canis familiaris
Source: Reactome R-CFA-433137

Inferred computationally, by protein orthology, from the curated human pathway; names of forms and residue numbers follow that pathway's proteins.

PMID: 16211368

Parent pathway: SLC-mediated transport of inorganic anions

Steps (the source gives no order):

Step 1. NaS1 co-transports sulphate and a sodium ion
Inputs: Na+ [extracellular region] + SO4(2-) [extracellular region]
Outputs: Na+ [cytosol] + SO4(2-) [cytosol]
Catalysed by: SLC13A1 [plasma membrane], sodium:sulfate symporter activity
Where:
  SO4(2-) = sulfate
PMID: 11161786

Step 2. NaS2 co-transports sulphate and two sodium ions
Inputs: 2 Na+ [extracellular region] + SO4(2-) [extracellular region]
Outputs: 2 Na+ [cytosol] + SO4(2-) [cytosol]
Catalysed by: SLC13A4 [plasma membrane], sodium:sulfate symporter activity
PMID: 10535998, 15607730

Participating genes (2): SLC13A1, SLC13A4